# Protein processing in endoplasmic reticulum - Amycolatopsis roodepoortensis
KEGG pathway aroo04141
Organism: Amycolatopsis roodepoortensis (Prokaryotes > Bacteria > Actinomycetota > Amycolatopsis)
Genes are placed on KEGG's reference pathway by orthology. The organism may not use every step.
Class: Genetic Information Processing > Folding, sorting and degradation

[Genes]
- htpG (NQK81_16115): molecular chaperone HtpG [K04079]
- NQK81_35485: Hsp20/alpha crystallin family protein [K13993]
- NQK81_35765: Hsp20/alpha crystallin family protein [K13993]
